Myo-inositol biosynthesis in Brettanomyces nanus

Class: Polyol metabolism. Proteins placed by automatic annotation (unreviewed entries).

Sub-pathway: myo-inositol from D-glucose 6-phosphate
Step 1 of 2: inositol-3-phosphate synthase (EC 5.5.1.4). Genes: INO1 (FOA43_003707, A0A875S3R6)
  D-glucose 6-phosphate = 1D-myo-inositol 3-phosphate [RHEA:10716]
